Gut microbiome atlas model msp_0885: Chloroalkane and chloroalkene degradation
Organism: unclassified Roseburia (metagenomic species pangenome msp_0885)
5 reactions.
The model file names no subsystems; reactions are grouped by the subsystem or pathway that their identifiers have in BiGG, VMH, KEGG or MetaCyc, so a group may be only a fragment of its pathway.

1. 1,2-Dichloroethane halidohydrolase (rxn03596), EC 3.8.1.5
   H2O + Dutch liquid ⇌ H+ + Cl- + 2-Chloroethanol  (cytosol)

2. trans-1,3-Dichloropropene chlorohydrolase (rxn03668), EC 3.8.1.5
   H2O + trans-1,3-Dichloropropene ⇌ H+ + Cl- + trans-3-Chloro-2-propene-1-ol  (cytosol)

3. cis-1,3-Dichloropropene chlorohydrolase (rxn03669), EC 3.8.1.5
   H2O + cis-1,3-Dichloropropene ⇌ H+ + Cl- + cis-3-Chloro-2-propene-1-ol  (cytosol)

4. cis-3-Chloro-2-propene-1-ol:NAD+ oxidoreductase (rxn14089), EC 1.1.1.1
   NAD + cis-3-Chloro-2-propene-1-ol ⇌ NADH + H+ + cis-3-Chloroallyl aldehyde  (cytosol)

5. trans-3-Chloro-2-propene-1-ol:NAD+ oxidoreductase (rxn14054), EC 1.1.1.1
   NAD + trans-3-Chloro-2-propene-1-ol ⇌ NADH + H+ + 3-Chloroallyl aldehyde  (cytosol)